# Biosynthesis of vancomycin group antibiotics - Faecalibacterium taiwanense
KEGG pathway ftk01055
Organism: Faecalibacterium taiwanense (Prokaryotes > Bacteria > Clostridia > Faecalibacterium)
Projected from a reference pathway through KEGG orthologs, so not all of it need apply to this organism.
Only part of this genome's gene assignments is listed here.
Class: Metabolism > Metabolism of terpenoids and polyketides

Reactions:
dTDP-glucose => dTDP-4-oxo-6-deoxy-D-glucose. dTDP-glucose <=> dTDP-4-oxo-6-deoxy-D-glucose + H2O (R06513, EC 4.2.1.46). Catalysed by dTDP-glucose 4,6-dehydratase: rfbB (PXT33_011200).
